# Protein homeostasis > ubiquitin-proteasome system > ubiquitin-fold protein conjugation > Cullin-based ubiquitylation complexes > SKP1-CUL1-FBX (SCF) E3 ubiquitin ligase complexes > F-BOX substrate adaptor activities > substrate adaptor (EDL)

Organism: Oryza alta
Source: MapMan bin assignment (PLAZA 5.0)

Genes assigned to this bin (7):
GWHGAZTO084446, GWHGAZTO057869, GWHGAZTO074838, GWHGAZTO044863, GWHGAZTO092404, GWHGAZTO005536, GWHGAZTO035533

Identifier: 19.2.2.8.1.4.2
Parent bin: Protein homeostasis > ubiquitin-proteasome system > ubiquitin-fold protein conjugation > Cullin-based ubiquitylation complexes > SKP1-CUL1-FBX (SCF) E3 ubiquitin ligase complexes > F-BOX substrate adaptor activities
